L-leucine biosynthesis in Microvirgula aerodenitrificans

Class: Amino-acid biosynthesis. Proteins placed by automatic annotation (unreviewed entries).

Sub-pathway: L-leucine from 3-methyl-2-oxobutanoate
Step 1 of 4: 2-isopropylmalate synthase (EC 2.3.3.13). Genes: leuA (DAI18_07540, A0A2S0P995)
  3-methyl-2-oxobutanoate + acetyl-CoA + H2O = (2S)-2-isopropylmalate + CoA + H(+) [RHEA:21524]
Step 2 of 4: 3-isopropylmalate dehydratase (EC 4.2.1.33). Genes: leuD (DAI18_11295, A0A2S0PAZ4), leuC (DAI18_11280, A0A2S0PBA9)
  (2R,3S)-3-isopropylmalate = (2S)-2-isopropylmalate [RHEA:32287]
Step 3 of 4: 3-isopropylmalate dehydrogenase (EC 1.1.1.85). Genes: leuB (DAI18_13590, A0A2S0PC49)
  (2R,3S)-3-isopropylmalate + NAD(+) = 4-methyl-2-oxopentanoate + CO2 + NADH [RHEA:32271]
Step 4 of 4: branched-chain-amino-acid transaminase (EC 2.6.1.42). Genes: ilvE (DAI18_09050, A0A2S0PA18), ilvE (DAI18_13185, A0A2S0PBZ1)
  L-leucine + 2-oxoglutarate = 4-methyl-2-oxopentanoate + L-glutamate [RHEA:18321]
  L-valine + 2-oxoglutarate = 3-methyl-2-oxobutanoate + L-glutamate [RHEA:24813]
  L-isoleucine + 2-oxoglutarate = (S)-3-methyl-2-oxopentanoate + L-glutamate [RHEA:24801]
